Pentose phosphate pathway in Mycobacterium paraffinicum

Class: Carbohydrate degradation. Proteins placed by automatic annotation (unreviewed entries).

Sub-pathway: D-ribose 5-phosphate from D-ribulose 5-phosphate (non-oxidative stage)
Step 1 of 1: ribose-5-phosphate isomerase (EC 5.3.1.6). Genes: BRW65_28620 (A0A1Q4HC16)
  aldehydo-D-ribose 5-phosphate = D-ribulose 5-phosphate [RHEA:14657]

Sub-pathway: D-glyceraldehyde 3-phosphate and beta-D-fructose 6-phosphate from D-ribose 5-phosphate and D-xylulose 5-phosphate (non-oxidative stage)
Step 2 of 3: transaldolase (EC 2.2.1.2). Genes: tal (BRW65_06755, A0A1Q4HYZ0), tal (BRW65_06635, A0A1Q4HZ26)
  D-sedoheptulose 7-phosphate + D-glyceraldehyde 3-phosphate = D-erythrose 4-phosphate + beta-D-fructose 6-phosphate [RHEA:17053]

Sub-pathway: D-ribulose 5-phosphate from D-glucose 6-phosphate (oxidative stage)
Step 1 of 3: glucose-6-phosphate dehydrogenase (NADP(+)) (EC 1.1.1.49); glucose-6-phosphate dehydrogenase [NAD(P)(+)] (EC 1.1.1.363). Genes: zwf (BRW65_24410, A0A1Q4HMY3), zwf (BRW65_08370, A0A1Q4HYD5), zwf (BRW65_06760, A0A1Q4HZ44)
  D-glucose 6-phosphate + NADP(+) = 6-phospho-D-glucono-1,5-lactone + NADPH + H(+) [RHEA:15841]
Step 2 of 3: 6-phosphogluconolactonase (EC 3.1.1.31). Genes: pgl (BRW65_06770, A0A1Q4HYW8)
  6-phospho-D-glucono-1,5-lactone + H2O = 6-phospho-D-gluconate + H(+) [RHEA:12556]
Step 3 of 3: phosphogluconate dehydrogenase (NADP(+)-dependent, decarboxylating) (EC 1.1.1.44). Genes: BRW65_10130 (A0A1Q4HWV1)
  6-phospho-D-gluconate + NADP(+) = D-ribulose 5-phosphate + CO2 + NADPH [RHEA:10116]
